AGORA2 Lachnospiraceae nov ERR2221263: Fatty acid oxidation
Organism: Lachnospiraceae nov ERR2221263
9 reactions and 5 genes.
Reactions are grouped by the subsystem they have in other AGORA2 strains.

- Acetyl-CoA + Butanoyl-CoA ⇌ 3-Oxohexanoyl-CoA + CoA in the cytoplasm. acetyl-CoA C-acyltransferase (butanoyl-CoA) (r) (EC 2.3.1.16), encoded by ERR2221263.contigs.RAST.CDS.1825 or ERR2221263.contigs.RAST.CDS.1825.
- Acetyl-CoA + Hexanoyl-CoA (n-C6:0CoA) ⇌ 3-Oxooctanoyl-CoA + CoA in the cytoplasm. acetyl-CoA C-acyltransferase (hexanoyl-CoA) (r) (EC 2.3.1.16), encoded by ERR2221263.contigs.RAST.CDS.1825.
- Acetyl-CoA + Octanoyl-CoA (n-C8:0CoA) ⇌ 3-Oxodecanoyl-CoA + CoA in the cytoplasm. acetyl-CoA C-acyltransferase (octanoyl-CoA) (r) (EC 2.3.1.16), encoded by ERR2221263.contigs.RAST.CDS.1825.
- Acetyl-CoA + Decanoyl-CoA (n-C10:0CoA) ⇌ 3-Oxododecanoyl-CoA + CoA in the cytoplasm. acetyl-CoA C-acyltransferase (decanoyl-CoA) (r) (EC 2.3.1.16), encoded by ERR2221263.contigs.RAST.CDS.1825.
- Acetyl-CoA + Dodecanoyl-CoA (n-C12:0CoA) ⇌ 3-Oxotetradecanoyl-CoA + CoA in the cytoplasm. acetyl-CoA C-acyltransferase (dodecanoyl-CoA) (r) (EC 2.3.1.16), encoded by ERR2221263.contigs.RAST.CDS.1825.
- Acetyl-CoA + Tetradecanoyl-CoA (n-C14:0CoA) ⇌ 3-oxopalmitoyl-CoA(4-) + CoA in the cytoplasm. acetyl-CoA C-acyltransferase (tetradecanoyl-CoA) (r) (EC 2.3.1.16), encoded by ERR2221263.contigs.RAST.CDS.1825.
- Acetyl-CoA + ATP + Bicarbonate → ADP + H+ + Malonyl-CoA + phosphate in the cytoplasm. Acetyl Coenzyme A Carboxylase (EC 6.4.1.2), encoded by ERR2221263.contigs.RAST.CDS.1517.
- acyl carrier protein + Malonyl-CoA ⇌ CoA + Malonyl-[acyl-carrier protein] in the cytoplasm. Malonyl Coenzyme A-Acp Transacylase (EC 2.3.1.85), encoded by ERR2221263.contigs.RAST.CDS.394.
- acyl carrier protein + Acetyl-CoA ⇌ Acetyl-ACP + CoA in the cytoplasm. Acetyl Coenzyme A Acp Transacylase (EC 2.3.1.38), encoded by ERR2221263.contigs.RAST.CDS.391 and ERR2221263.contigs.RAST.CDS.396.

Genes: ERR2221263.contigs.RAST.CDS.1825, ERR2221263.contigs.RAST.CDS.1517, ERR2221263.contigs.RAST.CDS.391, ERR2221263.contigs.RAST.CDS.396, ERR2221263.contigs.RAST.CDS.394